MapMan bin: Protein translocation > endoplasmic reticulum > co-translational insertion system > Sec61 subcomplex > subunit alpha
Species: Dioscorea dumetorum
Database: MapMan bin assignment (PLAZA 5.0)
Identifier: 23.3.1.3.1
Parent bin: Protein translocation > endoplasmic reticulum > co-translational insertion system > Sec61 subcomplex

Genes assigned to this bin (1):
- DDU775G0091
